DNA replication in Anoxybacteroides amylolyticum

Class: Genetic information processing. Proteins placed by automatic annotation (unreviewed entries).

Member: ribonucleoside-diphosphate reductase (EC 1.17.4.1). Genes: nrdB (GFC30_1208, A0A160F2S5), GFC30_2612 (A0A160F4A7), GFC30_1207 (A0A160F567)
  a 2'-deoxyribonucleoside 5'-diphosphate + [thioredoxin]-disulfide + H2O = a ribonucleoside 5'-diphosphate + [thioredoxin]-dithiol [RHEA:23252]
